Target: Rtca
Organism: Rattus norvegicus (translated from human by orthology)
Identifier: A0A8I6AF49

Regulation collected from pathway and interaction resources:
E2f4 regulates transcription of Rtca [HTRIdb; PMID 17531812]